Mycolic acid biosynthesis - Chromobacterium subtsugae
KEGG pathway csut00074
Organism: Chromobacterium subtsugae (Prokaryotes > Bacteria > Betaproteobacteria > Chromobacterium)
Genes are placed on KEGG's reference pathway by orthology. The organism may not use every step.
Only part of this genome's gene assignments is listed here.
Class: Metabolism > Lipid metabolism

Mycolic acids are alpha-alkyl, beta-hydroxy long-chain fatty acids, which are essential components of the cell walls of mycobacteria and related bacteria such as Nocardia and Rhodococcus. The structures of mycolic acids are composed of a meromycolic chain and an alpha-branch. Functional groups and carbon chain lengths vary depending on the genus, species and strain levels of bacteria. Corynebacteria also synthesize mycolic acids, called corynomycolic acids, which are shorter and less modified than mycobacterial mycolic acids. In mycobacteria, the biosynthetic pathway starts with de novo synthesis and elongation of fatty acids by FAS I and FAS II, respectively. FAS II products undergo further elongation, desaturation and modification to produce meromycolic acids, while carboxylation of very-long-chain acyl-CoA further elongated by FAS I yields carboxyacyl-CoA (alpha-branch). Mycolic beta-ketoester formed by condensation of the activated meromycolic chain and the carboxylated acyl chain, upon reduction, leads to the mature mycolate, TMM (trehalose monomycolate). Mycolyltransferase (Ag85) then catalyzes the transfer of a mycolate from TMM to the cell wall arabinogalactan and to other TMMs to form mAGP and TDM (trehalose dimycolate), respectively.

Reactions
- Apo-[acyl-carrier protein] => Acyl-carrier protein. CoA + Apo-[acyl-carrier protein] <=> Adenosine 3',5'-bisphosphate + Acyl-carrier protein (R01625, EC 2.7.8.7). Catalysed by holo-[acyl-carrier protein] synthase: acpS (U6115_14515).
